Mucin type O-Glycan biosynthesis in Tribolium castaneum
Subsystem of Path2Models BMID000000141103, a genome-scale metabolic model of Tribolium castaneum. It holds 1 reaction and 7 genes.
The model assigns no subsystems; reactions are grouped by the KEGG pathway of their KEGG reaction, so a group may be only a fragment of its pathway. Arrows are two-way because the pipeline did not curate directions.

1. MNXR59958_i, EC 2.4.1.41
   UDP + MNXM5996 ⇌ UDP-N-acetyl-alpha-D-galactosamine + Protein serine  (intracellular)
   Genes: Pgant2 or Pgant9 or Pgant35A or Pgant5 or Pgant7 or LOC663798 or Pgant3
   KEGG R05907

Genes: Pgant2, Pgant9, Pgant35A, Pgant5, Pgant7, LOC663798, Pgant3